Organism: Lotus japonicus
Source: MapMan bin assignment (PLAZA 5.0)

Genes assigned to this bin (1):
- Lj6g0010859

MapMan bin: Photosynthesis > photophosphorylation > photosystem II > photosynthetic acclimation > regulatory phosphorylation > phosphatase (PBCP)
Identifier: 1.1.1.5.1.4
Parent bin: Photosynthesis > photophosphorylation > photosystem II > photosynthetic acclimation > regulatory phosphorylation
